Glycerol degradation via glycerol kinase pathway in Rathayibacter tritici

Class: Polyol metabolism. Proteins placed by automatic annotation (unreviewed entries).

Sub-pathway: sn-glycerol 3-phosphate from glycerol
Step 1 of 1: glycerol kinase (EC 2.7.1.30). Genes: glpK (A6122_1981, A0A160KTH9)
  glycerol + ATP = sn-glycerol 3-phosphate + ADP + H(+) [RHEA:21644]
